# Cell cycle organisation > mitosis and meiosis > meiotic recombination > DNA strand exchange > HOP2-MND1 presynaptic filament stabilization complex

Organism: Durio zibethinus
Source: MapMan bin assignment (PLAZA 5.0)

Cell cycle organisation > mitosis and meiosis > meiotic recombination > DNA strand exchange > HOP2-MND1 presynaptic filament stabilization complex > component HOP2 (1):
Duzib251G0691

Identifier: 13.3.5.4.5
Parent bin: Cell cycle organisation > mitosis and meiosis > meiotic recombination > DNA strand exchange
Child terms with annotated genes: Cell cycle organisation > mitosis and meiosis > meiotic recombination > DNA strand exchange > HOP2-MND1 presynaptic filament stabilization complex > component HOP2 (1)
